# Phytohormone action > abscisic acid > perception and signalling > perception modulator (ABAR)

Organism: Actinidia chinensis
Source: MapMan bin assignment (PLAZA 5.0)

Genes assigned to this bin (2):
- Actinidia17237
- Actinidia38547

Identifier: 11.1.2.6
Parent bin: Phytohormone action > abscisic acid > perception and signalling
